Gibberellin signaling

Organism: Picea abies
Source: Plant Reactome R-PAB-5679411; GO: gibberellin mediated signaling pathway (GO:0010476)

Inferred computationally, by protein orthology, from the curated rice pathway; names of forms and residue numbers follow that pathway's proteins.

Parent pathway: Hormone signaling, transport, and metabolism

Steps (the source gives no order):

1. GID1-GA-DELLA/SLR1/GID2 polyubiquitination and degradation
Reaction: GID1-GA-DELLA/SLR1/ GID2 [nucleoplasm] -> polyubquitination and proteosomal degradation of DELLA/SLR1
Where:
  GID1-GA-DELLA/SLR1/ GID2 = complex of GID1-GA-DELLA complex, Ghost homologue of GID 2 (LOC_Os02g36974)
  GID1-GA-DELLA complex = complex of GA-GID1 complex, MA_10430831g0010
  GA-GID1 complex = complex of GA4, Ghost homologue of GID1 (LOC_Os05g33730)
  GA4 = gibberellin A4

2. IDD-like-regulated transcription
Reaction: IDD like -> IDD induced transcription
Location: nucleoplasm
Positive regulators: MA_10430831g0010
Where:
  IDD like = any of Homologues of IDD like (LOC_Os01g09850), Homologues of IDD like (LOC_Os08g36390)
  Homologues of IDD like (LOC_Os01g09850) = any of MA_10430137g0010, MA_26324g0010, MA_10430013g0020
  Homologues of IDD like (LOC_Os08g36390) = any of MA_92989g0010, MA_12028g0010

3. JAZ induced repression of Jasmonic acid responsive transcription
Reaction: Homologues of JAZ1 like (LOC_Os03g28940) [nucleoplasm] -> JAZ induced repression of Jasmonic acid responsive transcription
Where:
  Homologues of JAZ1 like (LOC_Os03g28940) = any of MA_29695g0010, MA_6746643g0010, MA_260312g0010, MA_38954g0010, MA_137163g0010

4. PIF-like-regulated transcription
Reaction: MA_29186g0010 -> PIF regulated transcription
Location: nucleoplasm

5. BZR/BES-regulated transcription
Reaction: Homologues of BZR1 (LOC_Os01g10610) -> BZR regulated transcription
Location: nucleoplasm
Inhibitors (-): MA_10430831g0010
Where:
  Homologues of BZR1 (LOC_Os01g10610) = any of MA_245615g0010, MA_482543g0010, MA_195595g0010, MA_3040g0010, MA_11814g0010, MA_93796g0010, MA_83430g0010

Genes (19): MA_10430013g0020, MA_10430137g0010, MA_10430831g0010, MA_11814g0010, MA_12028g0010, MA_137163g0010, MA_195595g0010, MA_245615g0010, MA_260312g0010, MA_26324g0010, MA_29186g0010, MA_29695g0010, MA_3040g0010, MA_38954g0010, MA_482543g0010, MA_6746643g0010, MA_83430g0010, MA_92989g0010, MA_93796g0010